Organism: Paracoccus aestuariivivens. Proteins placed by automatic annotation (unreviewed entries).

Other members. Genes: cobA (GL286_03175, A0A6L6J6A7)

Pathway: siroheme biosynthesis (porphyrin-containing compound metabolism) in Paracoccus aestuariivivens.
